Methylglyoxal degradation in Loktanella salsilacus

Class: Secondary metabolite metabolism. Proteins placed by automatic annotation (unreviewed entries).

Sub-pathway: (R)-lactate from methylglyoxal
Step 2 of 2: hydroxyacylglutathione hydrolase (EC 3.1.2.6). Genes: gloB (SAMN04488004_11122, A0A1I4G193)
  an S-(2-hydroxyacyl)glutathione + H2O = a 2-hydroxy carboxylate + glutathione + H(+) [RHEA:21864]
